Organism: Musa acuminata
Source: MapMan bin assignment (PLAZA 5.0)

Genes assigned to this bin (2):
- Ma03_g18450
- Ma07_g07480

MapMan bin: Protein modification > phosphorylation > TKL protein kinase superfamily > LRR-X protein kinase families > protein kinase (LRR-Xc)
Identifier: 18.4.1.10.3
Parent bin: Protein modification > phosphorylation > TKL protein kinase superfamily > LRR-X protein kinase families
